Organism: Necator americanus. Proteins placed by automatic annotation (unreviewed entries).

Other members. Genes: NECAME_15245 (W2SIR2), NECAME_05204 (W2SLL0), NECAME_04345 (W2SXL5), NECAME_12569 (W2SZG5), NECAME_10846 (W2T834), NECAME_08562 (W2TJK1), NECAME_08231 (W2TK73), NECAME_07470 (W2TNI2), NECAME_16988 (W2TSV2), NECAME_01509 (W2TV77), NECAME_06073 (W2TVH3)

Pathway: glycosylphosphatidylinositol-anchor biosynthesis (glycolipid biosynthesis) in Necator americanus.
